Path2Models BMID000000141971: Isoquinoline alkaloid biosynthesis
Organism: Clostridium ljungdahlii (strain ATCC 55383 / DSM 13528 / PETC)
2 reactions and 4 genes.
The model assigns no subsystems; reactions are grouped by the KEGG pathway of their KEGG reaction, so a group may be only a fragment of its pathway. Arrows are two-way because the pipeline did not curate directions.

1. L-tyrosine:2-oxoglutarate aminotransferase, EC 2.6.1.1, 2.6.1.5, 2.6.1.57, 2.6.1.9
   2-oxoglutarate + L-tyrosine zwitterion <=> 3-(4-hydroxyphenyl)pyruvate + L-glutamate  (intracellular)
   Genes: CLJU_c04650 or CLJU_c13340 or CLJU_c21290 or CLJU_c11720

2. L-Tyrosine:oxygen oxidoreductase (deaminating), EC 1.4.3.2
   H(+) + H2O + dioxygen + L-tyrosine zwitterion <=> H(+) + NH4(+) + 3-(4-hydroxyphenyl)pyruvate + hydrogen peroxide  (intracellular)
   Genes: CLJU_c04650 or CLJU_c11720 or CLJU_c13340 or CLJU_c21290

Genes: CLJU_c04650, CLJU_c13340, CLJU_c21290, CLJU_c11720